# Photosynthesis > photophosphorylation > photosystem II > assembly > assembly factor (LPA2)

Organism: Malus domestica
Source: MapMan bin assignment (PLAZA 5.0)

Genes assigned to this bin (2):
- MD01G1184500
- MD07G1256600

Identifier: 1.1.1.3.2
Parent bin: Photosynthesis > photophosphorylation > photosystem II > assembly
